EMBL GEMs Geminocystis herdmanii PCC 6308: 4 hydroxyphenylacetate catabolism
Organism: Geminocystis herdmanii PCC 6308
6 reactions and 3 genes.
The model file names no subsystems; reactions are grouped by the subsystem or pathway that their identifiers have in BiGG, VMH, KEGG or MetaCyc, so a group may be only a fragment of its pathway.

1. 4 hydroxyphenylacetate 3 monooxygenase FADH2 (4HOXPACMOF), EC 1.14.14.9
   FADH2 + O2 + 4-Hydroxyphenylacetate -> FAD + H2O + 3-4-Dihydroxyphenylacetate  (cytosol)

2. 3 4 dihydroxyphenylacetate 2 3 dioxygenase (DHPDO), EC 1.13.11.15
   O2 + 3-4-Dihydroxyphenylacetate -> H+ + 2-Hydroxy-5-carboxymethylmuconate-Semialdehyde  (cytosol)

3. 4 carboxy 2 hydroxymuconate 6 semialdehyde dehydrogenase (CMCMSAD), EC 1.2.1.60
   H2O + NAD+ + 2-Hydroxy-5-carboxymethylmuconate-Semialdehyde -> 2 H+ + NADH + 5-Carboxymethyl-2-hydroxymuconate  (cytosol)

4. 5 carboxy 2 oxohept 3 enedioate decarboxylation (OPTCCL)
   H+ + 5-Carboxy-2-oxohept-3-enedioate -> CO2 + 2-Hydroxyhepta-2-4-dienedioate  (cytosol)
   Genes: WP_026102153.1

5. 2hh24dd hydratase (2HH24DDH)
   H2O + 2-Hydroxyhepta-2-4-dienedioate -> 4-Hydroxy-2-ketopimelate  (cytosol)
   Genes: WP_017296305.1

6. 4h2kpi Lyase (4H2KPILY), EC 4.1.2.52
   4-Hydroxy-2-ketopimelate -> Pyruvate + Succinic semialdehyde  (cytosol)
   Genes: WP_017294250.1

Genes: WP_017296305.1, WP_017294250.1, WP_026102153.1